Pathway: Novobiocin biosynthesis - Azospirillum thiophilum
KEGG pathway ati00401
Organism: Azospirillum thiophilum (Prokaryotes > Bacteria > Alphaproteobacteria > Azospirillum)
The steps and any description are KEGG's general ones. This genome's genes are matched to them by orthology.
Class: Metabolism > Biosynthesis of other secondary metabolites

## Reactions
L-Tyrosine <=> 3-(4-Hydroxyphenyl)pyruvate. L-Tyrosine + 2-Oxoglutarate <=> 3-(4-Hydroxyphenyl)pyruvate + L-Glutamate (R00734, EC 2.6.1.1, 2.6.1.57, 2.6.1.9). Catalysed by aspartate aminotransferase: AL072_05305; histidinol-phosphate aminotransferase: AL072_13290, AL072_20525; aromatic-amino-acid transaminase: AL072_17280.
Prephenate => 3-(4-Hydroxyphenyl)pyruvate. Prephenate + NAD+ <=> 3-(4-Hydroxyphenyl)pyruvate + CO2 + NADH + H+ (R01728, EC 1.3.1.12). Catalysed by cyclohexadieny/prephenate dehydrogenase: AL072_23515.
